FAD biosynthesis in Actinomyces urogenitalis DSM 15434

Class: Cofactor biosynthesis. Proteins placed by automatic annotation (unreviewed entries).

Sub-pathway: FAD from FMN
Step 1 of 1: FAD synthase (EC 2.7.7.2); riboflavin kinase (EC 2.7.1.26). Genes: HMPREF0058_1781 (C0W7D7)
  FMN + ATP + H(+) = FAD + diphosphate [RHEA:17237]
  riboflavin + ATP = FMN + ADP + H(+) [RHEA:14357]
